Organism: Phalaenopsis equestris
Source: PlantRegMap

Genes with the motif in their promoter (451):
PEQU_00165, PEQU_00194, PEQU_00294, PEQU_00423, PEQU_00427, PEQU_00656, PEQU_00724, PEQU_00730, PEQU_00735, PEQU_00752, PEQU_00953, PEQU_00965, PEQU_00988, PEQU_01068, PEQU_01087, PEQU_01114, PEQU_01152, PEQU_01275, PEQU_01293, PEQU_01306, PEQU_01356, PEQU_01391, PEQU_01552, PEQU_01597, PEQU_01610,
PEQU_01676, PEQU_01799, PEQU_01913, PEQU_01941, PEQU_02067, PEQU_02072, PEQU_02114, PEQU_02148, PEQU_02219, PEQU_02239, PEQU_02264, PEQU_02313, PEQU_02316, PEQU_02328, PEQU_02335, PEQU_02540, PEQU_02547, PEQU_02600, PEQU_02667, PEQU_02710, PEQU_02732, PEQU_02733, PEQU_02741, PEQU_02765, PEQU_02993,
PEQU_03020, PEQU_03123, PEQU_03382, PEQU_03398, PEQU_03446, PEQU_03551, PEQU_03584, PEQU_03789, PEQU_03972, PEQU_03978, PEQU_04275, PEQU_04350, PEQU_04407, PEQU_04456, PEQU_04507, PEQU_04511, PEQU_04619, PEQU_04640, PEQU_04672, PEQU_04698, PEQU_04780, PEQU_04812, PEQU_04822, PEQU_04841, PEQU_04906,
PEQU_04972, PEQU_05033, PEQU_05041, PEQU_05146, PEQU_05266, PEQU_05289, PEQU_05464, PEQU_05489, PEQU_05536, PEQU_05558, PEQU_05670, PEQU_05672, PEQU_05764, PEQU_05993, PEQU_06026, PEQU_06047, PEQU_06142, PEQU_06157, PEQU_06193, PEQU_06551, PEQU_06552, PEQU_06619, PEQU_06687, PEQU_06740, PEQU_06741,
PEQU_06761, PEQU_06765, PEQU_06873, PEQU_06931, PEQU_07050, PEQU_07173, PEQU_07207, PEQU_07244, PEQU_07322, PEQU_07398, PEQU_07579, PEQU_07764, PEQU_07787, PEQU_07791, PEQU_07792, PEQU_08025, PEQU_08129, PEQU_08174, PEQU_08206, PEQU_08310, PEQU_08433, PEQU_08609, PEQU_08853, PEQU_08936, PEQU_08941,
PEQU_08947, PEQU_08948, PEQU_08951, PEQU_08958, PEQU_08979, PEQU_09033, PEQU_09034, PEQU_09084, PEQU_09741, PEQU_09749, PEQU_09981, PEQU_10066, PEQU_10080, PEQU_10093, PEQU_10178, PEQU_10277, PEQU_10340, PEQU_10341, PEQU_10449, PEQU_10474, PEQU_10501, PEQU_10614, PEQU_10955, PEQU_10987, PEQU_11070,
PEQU_11152, PEQU_11225, PEQU_11300, PEQU_11305, PEQU_11530, PEQU_11549, PEQU_11635, PEQU_11654, PEQU_11666, PEQU_11784, PEQU_11815, PEQU_11817, PEQU_11959, PEQU_12158, PEQU_12164, PEQU_12232, PEQU_12309, PEQU_12361, PEQU_12413, PEQU_12511, PEQU_12799, PEQU_12887, PEQU_12926, PEQU_12933, PEQU_13073,
PEQU_13289, PEQU_13490, PEQU_13666, PEQU_13688, PEQU_13760, PEQU_13851, PEQU_13947, PEQU_14091, PEQU_14347, PEQU_14541, PEQU_14770, PEQU_14903, PEQU_14920, PEQU_15052, PEQU_15113, PEQU_15181, PEQU_15193, PEQU_15363, PEQU_15605, PEQU_15623, PEQU_15738, PEQU_15769, PEQU_15915, PEQU_15973, PEQU_16253,
PEQU_16254, PEQU_16436, PEQU_16793, PEQU_16861, PEQU_16944, PEQU_16995, PEQU_17214, PEQU_17273, PEQU_17507, PEQU_17512, PEQU_17650, PEQU_17755, PEQU_17864, PEQU_17962, PEQU_17980, PEQU_18069, PEQU_18105, PEQU_18124, PEQU_18129, PEQU_18154, PEQU_18156, PEQU_18170, PEQU_18317, PEQU_18419, PEQU_18475,
PEQU_18604, PEQU_18742, PEQU_18903, PEQU_18926, PEQU_19038, PEQU_19185, PEQU_19479, PEQU_19540, PEQU_19571, PEQU_19647, PEQU_19737, PEQU_19966, PEQU_19982, PEQU_20116, PEQU_20264, PEQU_20355, PEQU_20376, PEQU_20436, PEQU_20563, PEQU_20659, PEQU_20825, PEQU_20886, PEQU_20992, PEQU_21107, PEQU_21108,
PEQU_21129, PEQU_21246, PEQU_21263, PEQU_21293, PEQU_21326, PEQU_21391, PEQU_21423, PEQU_21452, PEQU_21809, PEQU_21835, PEQU_22077, PEQU_22079, PEQU_22352, PEQU_22436, PEQU_22442, PEQU_22865, PEQU_22870, PEQU_23031, PEQU_23188, PEQU_23220, PEQU_23235, PEQU_23424, PEQU_23554, PEQU_23744, PEQU_23804,
PEQU_23877, PEQU_24372, PEQU_24546, PEQU_24808, PEQU_24820, PEQU_25050, PEQU_25097, PEQU_25122, PEQU_25176, PEQU_25203, PEQU_25323, PEQU_25410, PEQU_25443, PEQU_25554, PEQU_25607, PEQU_26057, PEQU_26181, PEQU_26471, PEQU_26473, PEQU_26481, PEQU_26548, PEQU_26772, PEQU_26863, PEQU_27011, PEQU_27288,
PEQU_27710, PEQU_27789, PEQU_27831, PEQU_27989, PEQU_28005, PEQU_28073, PEQU_28082, PEQU_28087, PEQU_28202, PEQU_28371, PEQU_28479, PEQU_28703, PEQU_29094, PEQU_29182, PEQU_29257, PEQU_29280, PEQU_29514, PEQU_29643, PEQU_29791, PEQU_29894, PEQU_30005, PEQU_30132, PEQU_30176, PEQU_30536, PEQU_30599,
PEQU_31088, PEQU_31098, PEQU_31192, PEQU_31329, PEQU_31365, PEQU_31386, PEQU_31554, PEQU_31630, PEQU_31737, PEQU_31744, PEQU_31820, PEQU_31870, PEQU_31964, PEQU_32069, PEQU_32126, PEQU_32256, PEQU_32258, PEQU_32287, PEQU_32463, PEQU_32632, PEQU_32640, PEQU_32815, PEQU_32889, PEQU_33007, PEQU_33019,
PEQU_33320, PEQU_33543, PEQU_33546, PEQU_33577, PEQU_33586, PEQU_33597, PEQU_33807, PEQU_33849, PEQU_33853, PEQU_33991, PEQU_34049, PEQU_34092, PEQU_34149, PEQU_34150, PEQU_34158, PEQU_34182, PEQU_34187, PEQU_34207, PEQU_34225, PEQU_34349, PEQU_34443, PEQU_34667, PEQU_34724, PEQU_34789, PEQU_34855,
PEQU_34984, PEQU_35005, PEQU_35279, PEQU_35281, PEQU_35549, PEQU_35563, PEQU_35571, PEQU_35699, PEQU_35851, PEQU_35931, PEQU_35967, PEQU_35972, PEQU_36121, PEQU_36190, PEQU_36381, PEQU_36475, PEQU_36491, PEQU_36547, PEQU_36572, PEQU_36656, PEQU_36657, PEQU_36975, PEQU_37027, PEQU_37142, PEQU_37171,
PEQU_37290, PEQU_37483, PEQU_37644, PEQU_37649, PEQU_37856, PEQU_37913, PEQU_38136, PEQU_38344, PEQU_38470, PEQU_38516, PEQU_38606, PEQU_38660, PEQU_38829, PEQU_39096, PEQU_39119, PEQU_39472, PEQU_39497, PEQU_39501, PEQU_39520, PEQU_39607, PEQU_39686, PEQU_39814, PEQU_39878, PEQU_39926, PEQU_40192,
PEQU_40444, PEQU_40585, PEQU_40593, PEQU_40648, PEQU_40721, PEQU_40839, PEQU_40950, PEQU_40994, PEQU_41118, PEQU_41140, PEQU_41247, PEQU_41276, PEQU_41299, PEQU_41369, PEQU_41379, PEQU_41448, PEQU_41509, PEQU_41617, PEQU_41636, PEQU_41639, PEQU_41702, PEQU_42000, PEQU_42003, PEQU_42126, PEQU_42197,
PEQU_42256

Regulon: PEQU_01941 targets
